# RNA processing > pre-mRNA splicing > U1/U2/U4/U5-associated Sm accessory ribonucleoprotein complex > component Sm-E

Organism: Oryza sativa Kitaake
Source: MapMan bin assignment (PLAZA 5.0)

Genes assigned to this bin (1):
- OsKitaake02g022000

Identifier: 16.2.2.5
Parent bin: RNA processing > pre-mRNA splicing > U1/U2/U4/U5-associated Sm accessory ribonucleoprotein complex
